MapMan bin: Cell wall organisation > cell wall proteins > hydroxyproline-rich glycoprotein activities > extensin activities > LRR-domain extensin
Species: Ceratophyllum demersum
Database: MapMan bin assignment (PLAZA 5.0)
Identifier: 21.4.1.3.2
Parent bin: Cell wall organisation > cell wall proteins > hydroxyproline-rich glycoprotein activities > extensin activities

Genes assigned to this bin (9):
CDE05G3254, CDE05G0421, CDE10G0614, CDE05G0105, CDE04G3283, CDE02G2543, CDE06G2220, CDE03G0377, CDE11G0685
